# Enzyme classification > EC_1 oxidoreductases > EC_1.11 oxidoreductase acting on peroxide as acceptor

Organism: Fragaria vesca
Source: MapMan bin assignment (PLAZA 5.0)

Genes assigned to this bin (2):
- FvH4_4g15580
- FvH4_4g15322

Identifier: 50.1.11
Parent bin: Enzyme classification > EC_1 oxidoreductases
